Organism: Solanum lycopersicum
Source: MapMan bin assignment (MapMan store resource 539)

Biosynthesis (6):
LOC101268322, LOC101253168, LOC101252064, LOC101246090, stv3, kdsA

MapMan bin: Cell wall organisation > pectin > rhamnogalacturonan II
Identifier: 21.3.3
Parent bin: Cell wall organisation > pectin
Child terms with annotated genes: Cell wall organisation > pectin > rhamnogalacturonan II > biosynthesis (6)
